Protein homeostasis > protein quality control > plastidial Hsp70 chaperone system
Triticum aestivum, MapMan bin assignment (PLAZA 5.0)

Identifier: 19.1.4
Parent bin: Protein homeostasis > protein quality control
Child terms with annotated genes: Protein homeostasis > protein quality control > plastidial Hsp70 chaperone system > chaperone (cpHsc70) (5); Protein homeostasis > protein quality control > plastidial Hsp70 chaperone system > co-chaperone (Hsp40) (9); Protein homeostasis > protein quality control > plastidial Hsp70 chaperone system > nucleotide exchange factor (CGE) (5)

Protein homeostasis > protein quality control > plastidial Hsp70 chaperone system > chaperone (cpHsc70) (5):
LOC123117764, LOC123042845, LOC123180825, LOC100415854, LOC123102745

Protein homeostasis > protein quality control > plastidial Hsp70 chaperone system > co-chaperone (Hsp40) (9):
LOC123120039, LOC123146009, LOC123085138, TraesCS4B03G0657100, LOC123128866, LOC123102859, LOC123111009, LOC123098206, LOC123139373

Protein homeostasis > protein quality control > plastidial Hsp70 chaperone system > nucleotide exchange factor (CGE) (5):
- LOC123045479 (protein GrpE)
- LOC123127798 (protein GrpE)
- LOC123144797 (protein GrpE)
- LOC123189226 (protein GrpE)
- LOC123137449 (protein GrpE)
